A KEGG organism pathway
Organism: Selenomonas ruminantium subsp. lactilytica (Prokaryotes > Bacteria > other Bacillota > Selenomonas)
Derived from the reference map by orthology, which does not show that the pathway is active here.

[Reaction sequence 1]
(1) D-Glucose 1-phosphate => dTDP-glucose. dTTP + D-Glucose 1-phosphate <=> Diphosphate + dTDP-glucose (R02328, EC 2.7.7.24). Catalysed by glucose-1-phosphate thymidylyltransferase: SELR_14980, SELR_17200.
(2) dTDP-glucose => dTDP-4-oxo-6-deoxy-D-glucose. dTDP-glucose <=> dTDP-4-oxo-6-deoxy-D-glucose + H2O (R06513, EC 4.2.1.46). Catalysed by dTDP-glucose 4,6-dehydratase: rfbB (SELR_15000), rfbB (SELR_17180).
(3) dTDP-4-oxo-6-deoxy-D-glucose <=> dTDP-4-dehydro-beta-L-rhamnose (R06514, EC 5.1.3.13). Catalysed by dTDP-4-dehydrorhamnose 3,5-epimerase: rfbC (SELR_05900), SELR_14990, rfbC (SELR_17190).
(4) dTDP-4-dehydro-beta-L-rhamnose => dTDP-L-rhamnose. dTDP-L-rhamnose + NADP+ <=> dTDP-4-dehydro-beta-L-rhamnose + NADPH + H+ (R02777, EC 1.1.1.133). Catalysed by dTDP-4-dehydrorhamnose reductase: rfbD (SELR_23890).

[Further reactions]
  D-Glucose 1-phosphate <=> D-Glucose 6-phosphate (R08639, EC 5.4.2.2). Catalysed by phosphoglucomutase: SELR_25710.
  D-Glucose => D-Glucose 6-phosphate. ATP + D-Glucose <=> ADP + D-Glucose 6-phosphate (R00299, EC 2.7.1.1). Catalysed by hexokinase: SELR_15840.

Name of this pathway: Streptomycin biosynthesis - Selenomonas ruminantium subsp. lactilytica
KEGG pathway sri00521
Class: Metabolism > Biosynthesis of other secondary metabolites

[Modules complete in this genome]
  dTDP-L-Rha biosynthesis, Glc-1P => dTDP-L-Rha (M00793)
